Pathway: Glycerolipid metabolism - Lactococcus cremoris subsp. cremoris KW2
KEGG pathway llw00561
Organism: Lactococcus cremoris subsp. cremoris KW2 (Prokaryotes > Bacteria > Bacilli > Lactococcus)
Genes are placed on KEGG's reference pathway by orthology. The organism may not use every step.
Class: Metabolism > Lipid metabolism

Reactions:
1-Acyl-sn-glycerol 3-phosphate => Phosphatidate. Phosphatidate + CoA <=> 1-Acyl-sn-glycerol 3-phosphate + Acyl-CoA (R02241, EC 2.3.1.51). Catalysed by 1-acyl-sn-glycerol-3-phosphate acyltransferase: kw2_0092.
Glycerol => sn-Glycerol 3-phosphate. ATP + Glycerol <=> ADP + sn-Glycerol 3-phosphate (R00847, EC 2.7.1.30). Catalysed by glycerol kinase: glpK (kw2_1348).
Acyl phosphate + sn-Glycerol 3-phosphate => 1-Acyl-sn-glycerol 3-phosphate. Acyl phosphate + sn-Glycerol 3-phosphate <=> 1-Acyl-sn-glycerol 3-phosphate + Orthophosphate (R12241, EC 2.3.1.275). Catalysed by acyl phosphate:glycerol-3-phosphate acyltransferase: plsY (kw2_0980).
1,2-Diacyl-sn-glycerol => Phosphatidate. ATP + 1,2-Diacyl-sn-glycerol <=> ADP + Phosphatidate (R02240, EC 2.7.1.107). Catalysed by diacylglycerol kinase (ATP): kw2_0425.
Diglucosyldiacylglycerol => Glycerophosphoglycoglycerolipid. Phosphatidylglycerol + Diglucosyldiacylglycerol <=> 1,2-Diacyl-sn-glycerol + Glycerophosphoglycoglycerolipid (R05081, EC 2.7.8.20). Catalysed by lipoteichoic acid synthase: ltaS (kw2_0755).
1,2-Diacyl-sn-glycerol => 1,2-Diacyl-3-alpha-D-glucosyl-sn-glycerol. UDP-glucose + 1,2-Diacyl-sn-glycerol <=> UDP + 1,2-Diacyl-3-alpha-D-glucosyl-sn-glycerol (R10850, EC 2.4.1.337). Catalysed by 1,2-diacylglycerol 3-alpha-glucosyltransferase: kw2_2198.
1,2-Diacyl-3-alpha-D-glucosyl-sn-glycerol => alpha-Kojibiosyldiacylglycerol. UDP-glucose + 1,2-Diacyl-3-alpha-D-glucosyl-sn-glycerol <=> UDP + alpha-Kojibiosyldiacylglycerol (R05164, EC 2.4.1.208). Catalysed by 1,2-diacylglycerol-3-alpha-glucose alpha-1,2-glucosyltransferase: kw2_2197.
alpha-Kojibiosyldiacylglycerol => Glycerophosphoglycoglycerolipid. Phosphatidylglycerol + alpha-Kojibiosyldiacylglycerol <=> 1,2-Diacyl-sn-glycerol + Glycerophosphoglycoglycerolipid (R10849, EC 2.7.8.20). Catalysed by lipoteichoic acid synthase: ltaS.
Glycerone => Glycerone phosphate. ATP + Glycerone <=> ADP + Glycerone phosphate (R01011, EC 2.7.1.29). Catalysed by triose/dihydroxyacetone kinase / FAD-AMP lyase (cyclizing): kw2_0237.
Glycerone => Glycerone phosphate. Phosphoenolpyruvate + Glycerone <=> Pyruvate + Glycerone phosphate (R01012, EC 2.7.1.121). Catalysed by phosphoenolpyruvate---glycerone phosphotransferase subunit DhaK: kw2_0239; phosphoenolpyruvate---glycerone phosphotransferase subunit DhaL: kw2_0240; phosphoenolpyruvate---glycerone phosphotransferase subunit DhaM: kw2_0241.
D-Glycerate => 2-Phospho-D-glycerate. D-Glycerate + ATP <=> 2-Phospho-D-glycerate + ADP (R08572, EC 2.7.1.165). Catalysed by glycerate 2-kinase: kw2_0828.
Acyl-[acyl-carrier protein] => Acyl phosphate. Acyl-[acyl-carrier protein] + Orthophosphate <=> Acyl phosphate + Acyl-carrier protein (R12240, EC 2.3.1.274). Catalysed by phosphate acyltransferase: plsX (kw2_0057).
